MapMan bin: Nucleotide metabolism > pyrimidines > catabolism > alanine aminotransferase (PYD4)
Species: Utricularia gibba
Database: MapMan bin assignment (PLAZA 5.0)
Identifier: 6.2.4.6
Parent bin: Nucleotide metabolism > pyrimidines > catabolism

Genes assigned to this bin (2):
- unitig_60.g25561
- unitig_88.g27734
